# Sarcoptes scabiei isolate X4-3

Carbohydrate-active enzymes of this genome, by CAZy family (locus or protein name [GenBank protein]).
Taxonomy ID: 52283
Lineage: cellular organisms; Eukaryota; Opisthokonta; Metazoa; Eumetazoa; Bilateria; Protostomia; Ecdysozoa; Panarthropoda; Arthropoda; Chelicerata; Arachnida; Acari; Acariformes; Sarcoptiformes; Astigmata; Psoroptidia; Sarcoptoidea; Sarcoptidae; Sarcoptinae; Sarcoptes
Glycoside Hydrolases (GH) in 61 proteins; GlycosylTransferases (GT) in 107 proteins; Carbohydrate Esterases (CE) in 1 proteins; Auxiliary Activitys (AA) in 15 proteins; Carbohydrate-Binding Modules (CBM) in 41 proteins

GH2
  NH340_JMT03374 [UXI17431.1]
  NH340_JMT08158 [UXI22215.1]
GH13
  NH340_JMT03423 (fragment) [UXI17480.1]
GH13+GH133
  NH340_JMT04258 [UXI18315.1]
GH16
  NH340_JMT02161 [UXI16218.1]
  NH340_JMT04788 [UXI18845.1]
GH18
  NH340_JMT00049 [UXI14106.1]
  NH340_JMT01776 (fragment) [UXI15833.1]
  NH340_JMT04856 [UXI18913.1]
  NH340_JMT02791 (fragment) [UXI16847.1]
  NH340_JMT02790 (fragment) [UXI16846.1]
  NH340_JMT03795 [UXI17852.1]
  NH340_JMT02106 (fragment) [UXI16163.1]
  NH340_JMT02105 (fragment) [UXI16162.1]
GH18+CBM14
  NH340_JMT01777 (fragment) [UXI15834.1]
  NH340_JMT05414 [UXI19471.1]
  NH340_JMT06777 [UXI20834.1]
GH18+CBM14+CBM14
  NH340_JMT00285 [UXI14342.1]
  NH340_JMT00505 [UXI14562.1]
GH18+GH18+CBM14
  NH340_JMT01997 [UXI16054.1]
GH19
  NH340_JMT02864 [UXI16921.1]
GH20
  NH340_JMT07274 [UXI21331.1]
  NH340_JMT06667 [UXI20724.1]
  NH340_JMT04767 [UXI18824.1]
  NH340_JMT04641 [UXI18698.1]
GH22
  NH340_JMT09111 (fragment) [UXI23168.1]
GH22+GH22+GH22
  NH340_JMT09108 [UXI23165.1]
GH27
  NH340_JMT02776 [UXI16833.1]
  NH340_JMT02774 (fragment) [UXI16831.1]
  NH340_JMT09136 [UXI23193.1]
  NH340_JMT02775 (fragment) [UXI16832.1]
GH29
  NH340_JMT05259 [UXI19316.1]
GH30
  NH340_JMT02842 [UXI16899.1]
GH31
  NH340_JMT03434 [UXI17491.1]
  NH340_JMT01973 [UXI16030.1]
  NH340_JMT03424 (fragment) [UXI17481.1]
  NH340_JMT03460 [UXI17517.1]
GH35
  NH340_JMT08665 [UXI22722.1]
  NH340_JMT08499 [UXI22556.1]
GH38
  NH340_JMT00540 [UXI14597.1]
  NH340_JMT04643 [UXI18700.1]
  NH340_JMT04989 (fragment) [UXI19046.1]
  NH340_JMT02288 [UXI16345.1]
  NH340_JMT02312 [UXI16369.1]
  NH340_JMT04988 (fragment) [UXI19045.1]
GH46
  NH340_JMT05187 [UXI19244.1]
GH47
  NH340_JMT01772 [UXI15829.1]
  NH340_JMT03444 [UXI17501.1]
  NH340_JMT03023 [UXI17080.1]
  NH340_JMT09069 [UXI23126.1]
  NH340_JMT02135 [UXI16192.1]
  NH340_JMT08938 [UXI22995.1]
  NH340_JMT03445 [UXI17502.1]
GH63
  NH340_JMT07520 [UXI21577.1]
GH84
  NH340_JMT05953 (fragment) [UXI20010.1]
GH85
  NH340_JMT06813 (fragment) [UXI20870.1]
GH89
  NH340_JMT08530 [UXI22587.1]
  NH340_JMT08529 (fragment) [UXI22586.1]
GHnc
  NH340_JMT07387 [UXI21444.1]
GT1
  NH340_JMT03360 [UXI17417.1]
  NH340_JMT04709 [UXI18766.1]
  NH340_JMT02385 [UXI16442.1]
  NH340_JMT06736 [UXI20793.1]
  NH340_JMT02388 [UXI16445.1]
  NH340_JMT04710 (fragment) [UXI18767.1]
  NH340_JMT06790 [UXI20847.1]
  NH340_JMT06448 [UXI20505.1]
GT2
  NH340_JMT00048 [UXI14105.1]
  NH340_JMT00748 [UXI14805.1]
  NH340_JMT07524 [UXI21581.1]
  NH340_JMT06542 [UXI20599.1]
  NH340_JMT03053 (fragment) [UXI17110.1]
  NH340_JMT05793 [UXI19850.1]
GT3
  NH340_JMT04751 [UXI18808.1]
GT4
  NH340_JMT08902 [UXI22959.1]
  NH340_JMT04942 [UXI18999.1]
GT7
  NH340_JMT00254 [UXI14311.1]
  NH340_JMT07447 [UXI21504.1]
  NH340_JMT08002 [UXI22059.1]
  NH340_JMT09100 [UXI23157.1]
  NH340_JMT06324 (fragment) [UXI20381.1]
GT8
  NH340_JMT00521 [UXI14578.1]
  NH340_JMT01347 [UXI15404.1]
  NH340_JMT05946 [UXI20003.1]
  NH340_JMT04802 (fragment) [UXI18859.1]
GT8+GT49
  NH340_JMT01029 [UXI15086.1]
GT10
  NH340_JMT00904 [UXI14961.1]
  NH340_JMT01654 [UXI15711.1]
GT13
  NH340_JMT04028 [UXI18085.1]
  NH340_JMT08824 (fragment) [UXI22881.1]
  NH340_JMT08280 [UXI22337.1]
  NH340_JMT03636 [UXI17693.1]
GT14
  NH340_JMT00669 [UXI14726.1]
GT21
  NH340_JMT04031 [UXI18088.1]
GT22
  NH340_JMT06388 [UXI20445.1]
  NH340_JMT05514 (fragment) [UXI19571.1]
  NH340_JMT02271 (fragment) [UXI16328.1]
GT23
  NH340_JMT00429 (fragment) [UXI14486.1]
  NH340_JMT01934 [UXI15991.1]
GT24
  NH340_JMT01158 [UXI15215.1]
GT25
  NH340_JMT09042 [UXI23098.1]
GT27
  NH340_JMT00935 [UXI14992.1]
  NH340_JMT08772 (fragment) [UXI22830.1]
  NH340_JMT08957 [UXI23014.1]
GT27+CBM13
  NH340_JMT07977 [UXI22034.1]
  NH340_JMT07886 [UXI21943.1]
  NH340_JMT08958 [UXI23015.1]
  NH340_JMT02500 [UXI16557.1]
  NH340_JMT06106 [UXI20163.1]
GT31
  NH340_JMT00425 [UXI14483.1]
  NH340_JMT00633 (fragment) [UXI14690.1]
  NH340_JMT01872 (fragment) [UXI15929.1]
  NH340_JMT00585 (fragment) [UXI14642.1]
  NH340_JMT05164 [UXI19221.1]
  NH340_JMT02552 [UXI16608.1]
  NH340_JMT07070 [UXI21127.1]
  NH340_JMT02296 [UXI16353.1]
  NH340_JMT04619 [UXI18676.1]
  NH340_JMT08962 (fragment) [UXI23019.1]
  NH340_JMT07715 (fragment) [UXI21772.1]
  NH340_JMT01956 [UXI16013.1]
GT31+GT7
  NH340_JMT01778 [UXI15835.1]
GT33
  NH340_JMT04591 [UXI18648.1]
GT35
  NH340_JMT02919 [UXI16976.1]
GT39
  NH340_JMT08911 [UXI22968.1]
GT41
  NH340_JMT01884 [UXI15941.1]
GT43
  NH340_JMT04087 [UXI18144.1]
  NH340_JMT02943 (fragment) [UXI17000.1]
GT47+GT64
  NH340_JMT09184 [UXI23241.1]
  NH340_JMT03665 [UXI17722.1]
  NH340_JMT08195 (fragment) [UXI22252.1]
GT49
  NH340_JMT00881 [UXI14938.1]
  NH340_JMT02640 [UXI16697.1]
  NH340_JMT04241 [UXI18298.1]
GT50
  NH340_JMT03121 (fragment) [UXI17178.1]
  NH340_JMT03120 (fragment) [UXI17177.1]
GT54
  NH340_JMT08717 (fragment) [UXI22774.1]
GT54+CBM94
  NH340_JMT08716 (fragment) [UXI22773.1]
GT57
  NH340_JMT04415 (fragment) [UXI18472.1]
  NH340_JMT07533 (fragment) [UXI21590.1]
GT58
  NH340_JMT01802 [UXI15859.1]
GT59
  NH340_JMT01117 (fragment) [UXI15174.1]
GT61
  NH340_JMT05217 (fragment) [UXI19274.1]
  NH340_JMT04119 [UXI18176.1]
GT65
  NH340_JMT02492 [UXI16549.1]
GT66
  NH340_JMT07245 [UXI21302.1]
  NH340_JMT04340 [UXI18397.1]
GT76
  NH340_JMT00738 [UXI14795.1]
GT90
  NH340_JMT02066 [UXI16123.1]
GT92
  NH340_JMT00473 [UXI14530.1]
  NH340_JMT04064 [UXI18121.1]
GT98
  NH340_JMT02360 [UXI16417.1]
GT105
  NH340_JMT01501 (fragment) [UXI15558.1]
  NH340_JMT01840 [UXI15897.1]
  NH340_JMT00305 [UXI14362.1]
  NH340_JMT06647 [UXI20705.1]
  NH340_JMT09251 [UXI23308.1]
GT110
  NH340_JMT08688 [UXI22745.1]
GT139
  NH340_JMT07112 [UXI21169.1]
GTnc
  NH340_JMT01517 [UXI15574.1]
  NH340_JMT07936 [UXI21993.1]
CE9
  NH340_JMT07129 [UXI21186.1]
AA3
  NH340_JMT01317 [UXI15374.1]
  NH340_JMT01319 [UXI15376.1]
  NH340_JMT07407 (fragment) [UXI21464.1]
  NH340_JMT06779 [UXI20838.1]
  NH340_JMT07408 (fragment) [UXI21465.1]
  NH340_JMT08511 [UXI22568.1]
  NH340_JMT07406 (fragment) [UXI21463.1]
  NH340_JMT08542 (fragment) [UXI22599.1]
  NH340_JMT08784 [UXI22841.1]
  NH340_JMT08883 (fragment) [UXI22940.1]
  NH340_JMT04090 [UXI18147.1]
  NH340_JMT08286 (fragment) [UXI22343.1]
  NH340_JMT08884 (fragment) [UXI22941.1]
  NH340_JMT08285 (fragment) [UXI22342.1]
AA15
  NH340_JMT02059 [UXI16116.1]
CBM13
  NH340_JMT08956 [UXI23013.1]
CBM14
  NH340_JMT01814 [UXI15871.1]
  NH340_JMT08139 [UXI22196.1]
  NH340_JMT07970 [UXI22027.1]
  NH340_JMT08222 [UXI22279.1]
  NH340_JMT08230 [UXI22287.1]
  NH340_JMT07300 [UXI21357.1]
  NH340_JMT07689 [UXI21746.1]
  NH340_JMT07021 [UXI21078.1]
  NH340_JMT07971 [UXI22028.1]
  NH340_JMT04370 [UXI18428.1]
  NH340_JMT09115 [UXI23172.1]
  NH340_JMT08392 [UXI22449.1]
  NH340_JMT08842 [UXI22899.1]
  NH340_JMT04402 [UXI18459.1]
  NH340_JMT07015 [UXI21072.1]
CBM14+CBM14+CBM14
  NH340_JMT07755 [UXI21812.1]
  NH340_JMT07348 [UXI21405.1]
  NH340_JMT03389 [UXI17446.1]
  NH340_JMT09114 [UXI23171.1]
  NH340_JMT07813 [UXI21870.1]
CBM14+CBM14+CBM14+CBM14
  NH340_JMT07228 [UXI21285.1]
CBM21
  NH340_JMT05304 [UXI19361.1]
  NH340_JMT05302 [UXI19359.1]
CBM47
  NH340_JMT02358 (fragment) [UXI16415.1]
  NH340_JMT03108 [UXI17165.1]
CBM48
  NH340_JMT03331 [UXI17388.1]
CBM48+GH13
  NH340_JMT08998 (fragment) [UXI23055.1]
CBM50
  NH340_JMT04104 [UXI18161.1]